RNA biosynthesis > transcriptional regulation > MYB  transcription factor superfamily
Brassica rapa, MapMan bin assignment (PLAZA 5.0)

Identifier: 15.5.2
Parent bin: RNA biosynthesis > transcriptional regulation
Child terms with annotated genes: RNA biosynthesis > transcriptional regulation > MYB  transcription factor superfamily > transcription factor (MYB) (232); RNA biosynthesis > transcriptional regulation > MYB  transcription factor superfamily > transcription factor (MYB-related) (70); RNA biosynthesis > transcriptional regulation > MYB  transcription factor superfamily > transcription factor (GARP) (70); RNA biosynthesis > transcriptional regulation > MYB  transcription factor superfamily > transcription factor (REVEILLE) (16)

RNA biosynthesis > transcriptional regulation > MYB  transcription factor superfamily > transcription factor (MYB) (232):
BraA06t24589Z, BraA10t43784Z, BraA03t14428Z, BraA06t25194Z, BraA08t33712Z, BraA06t23834Z, BraA03t11015Z, BraA03t12650Z, BraA03t09692Z, BraA03t10582Z, BraA09t41462Z, BraA02t06554Z, BraA07t31486Z, BraA08t34959Z, BraA01t04311Z, BraA10t43429Z, BraA09t40757Z, BraA07t29033Z, BraA03t10764Z, BraA01t03220Z, BraA07t29388Z, BraA06t27014Z, BraA09t37047Z, BraA06t26945Z, BraA06t24217Z,
BraA03t15564Z, BraA04t17019Z, BraA05t23209Z, BraA03t10173Z, BraA03t12420Z, BraA07t29511Z, BraA02t06422Z, BraA07t30963Z, BraA09t40083Z, BraA03t10854Z, BraA07t30148Z, BraA03t12739Z, BraA01t04604Z, BraA02t09109Z, BraA09t37161Z, BraA09t35990Z, BraA01t00162Z, BraA08t34220Z, BraA08t33564Z, BraSC90t46692Z, BraA05t23175Z, BraA07t31568Z, BraA03t13782Z, BraA07t28720Z, BraA06t26194Z,
BraA02t08684Z, BraA02t09162Z, BraA07t31540Z, BraA09t36420Z, BraA03t10032Z, BraA03t11077Z, BraA10t43877Z, BraA09t39697Z, BraA04t15837Z, BraA03t09906Z, BraA03t10866Z, BraA01t00928Z, BraA03t13878Z, BraA04t18304Z, BraA01t04300Z, BraA02t06987Z, BraA02t08615Z, BraA10t43326Z, BraA02t08911Z, BraA01t04048Z, BraA07t29184Z, BraA09t38737Z, BraA01t01219Z, BraA01t01338Z, BraA02t05241Z,
BraA02t06234Z, BraA08t34968Z, BraA06t27013Z, BraA09t39420Z, BraA03t11814Z, BraA08t34958Z, BraA05t20367Z, BraA10t44480Z, BraA04t16984Z, BraA02t09330Z, BraA06t26754Z, BraA10t44304Z, BraA09t41890Z, BraA08t33315Z, BraA01t04111Z, BraA06t26615Z, BraA05t22874Z, BraA04t18007Z, BraA01t04434Z, BraA03t12783Z, BraA06t26735Z, BraA09t36027Z, BraA02t06059Z, BraA06t24968Z, BraA06t24604Z,
BraA03t14355Z, BraA09t39786Z, BraA09t38143Z, BraA01t04183Z, BraA05t19859Z, BraA05t19622Z, BraA09t36383Z, BraA06t26892Z, BraA09t36114Z, BraA06t25851Z, BraA02t09069Z, BraA05t22584Z, BraA09t40702Z, BraA03t10463Z, BraA03t15240Z, BraA05t19798Z, BraA06t24605Z, BraA03t14842Z, BraA03t12771Z, BraA07t31091Z, BraA06t23781Z, BraA02t05703Z, BraA10t44422Z, BraA07t30835Z, BraA01t01024Z,
BraA09t41352Z, BraSC79t46675Z, BraA01t00341Z, BraA06t27231Z, BraA05t19063Z, BraA10t44227Z, BraA01t03302Z, BraA02t05997Z, BraA02t06974Z, BraA08t32061Z, BraA03t13824Z, BraA02t08566Z, BraA05t22361Z, BraA02t05906Z, BraA03t11894Z, BraA04t17005Z, BraA03t15398Z, BraA08t35406Z, BraA10t44983Z, BraA01t00466Z, BraA03t11318Z, BraA03t12056Z, BraA07t31567Z, BraA07t30579Z, BraA03t12937Z,
BraA04t16904Z, BraA03t10120Z, BraA05t22396Z, BraA02t08336Z, BraA03t14680Z, BraA09t35791Z, BraA07t30184Z, BraA07t31174Z, BraA09t36022Z, BraA07t28589Z, BraA06t25867Z, BraA10t45362Z, BraA02t07407Z, BraA08t33496Z, BraA10t44780Z, BraA02t05025Z, BraA02t05336Z, BraA01t02345Z, BraA04t17006Z, BraA01t01890Z, BraA02t06913Z, BraA09t36214Z, BraA06t26137Z, BraA10t44457Z, BraA10t44323Z,
BraA03t13462Z, BraA07t30369Z, BraA09t36568Z, BraA03t10513Z, BraA10t44591Z, BraA03t14164Z, BraA01t00124Z, BraA10t43434Z, BraA05t20263Z, BraA10t42749Z, BraA05t22478Z, BraA03t13727Z, BraA03t14234Z, BraA03t09792Z, BraA09t41359Z, BraA02t05271Z, BraA06t27001Z, BraA02t06956Z, BraA07t31938Z, BraA02t05136Z, BraA02t08805Z, BraA01t04638Z, BraA03t13495Z, BraA08t34368Z, BraA08t34993Z,
BraA03t15197Z, BraA07t30785Z, BraA03t11277Z, BraA02t09070Z, BraA02t05825Z, BraA02t05766Z, BraA01t04013Z, BraA07t30956Z, BraA04t17922Z, BraA08t33389Z, BraA06t27762Z, BraA10t44681Z, BraA03t10730Z, BraA01t01637Z, BraA02t05409Z, BraA08t32974Z, BraA03t09840Z, BraA01t00529Z, BraA07t29830Z, BraA09t40324Z, BraA07t30569Z, BraA09t41386Z, BraA09t36052Z, BraA03t09987Z, BraA09t36361Z,
BraA07t31579Z, BraA08t34688Z, BraA08t35362Z, BraA04t17393Z, BraA03t13471Z, BraA05t19045Z, BraA06t24409Z

RNA biosynthesis > transcriptional regulation > MYB  transcription factor superfamily > transcription factor (MYB-related) (70):
BraA01t00036Z, BraA01t00220Z, BraA01t01875Z, BraA01t01918Z, BraA01t02959Z, BraA01t04191Z, BraA01t04237Z, BraA01t04238Z, BraA01t04239Z, BraA02t04698Z, BraA02t04823Z, BraA02t04960Z, BraA02t06184Z, BraA02t06687Z, BraA02t06995Z, BraA02t07015Z, BraA02t07422Z, BraA02t08131Z, BraA02t09033Z, BraA02t09099Z, BraA03t09554Z, BraA03t09736Z, BraA03t10510Z, BraA03t10625Z, BraA03t10823Z,
BraA03t11344Z, BraA03t11779Z, BraA03t11946Z, BraA03t12357Z, BraA03t13127Z, BraA03t13850Z, BraA03t14132Z, BraA04t17269Z, BraA04t18389Z, BraA04t18897Z, BraA05t19134Z, BraA05t19760Z, BraA05t19854Z, BraA05t22140Z, BraA05t22596Z, BraA05t22645Z, BraA06t23609Z, BraA06t23850Z, BraA06t24678Z, BraA06t26257Z, BraA06t26384Z, BraA06t27534Z, BraA07t28034Z, BraA07t29355Z, BraA07t30532Z,
BraA07t30760Z, BraA07t31591Z, BraA07t31625Z, BraA08t32445Z, BraA08t33988Z, BraA08t34181Z, BraA08t34317Z, BraA08t34942Z, BraA09t35750Z, BraA09t37477Z, BraA09t37906Z, BraA09t41193Z, BraA09t41333Z, BraA09t42246Z, BraA10t43152Z, BraA10t43505Z, BraA10t43695Z, BraA10t44870Z, BraA10t45099Z, BraA10t45189Z

RNA biosynthesis > transcriptional regulation > MYB  transcription factor superfamily > transcription factor (GARP) (70):
BraA01t00187Z BraA01t00876Z BraA01t00921Z BraA01t00951Z BraA01t04083Z BraA01t04110Z BraA01t04537Z BraA02t04893Z BraA02t05332Z BraA02t06589Z BraA02t06657Z BraA02t07283Z BraA02t07521Z BraA02t07758Z BraA02t07862Z BraA02t08166Z BraA02t08277Z BraA02t08369Z BraA02t08807Z BraA03t09653Z BraA03t10110Z BraA03t11590Z BraA03t12951Z BraA03t13481Z BraA03t14184Z
BraA03t14894Z BraA03t15537Z BraA04t18516Z BraA05t19582Z BraA05t19747Z BraA05t21391Z BraA05t22477Z BraA05t23049Z BraA05t23072Z BraA06t23584Z BraA06t24040Z BraA06t24245Z BraA06t27167Z BraA06t27262Z BraA06t27344Z BraA06t27527Z BraA06t27611Z BraA07t27811Z BraA07t27823Z BraA07t28478Z BraA07t29045Z BraA07t30359Z BraA07t30783Z BraA07t31177Z BraA07t31960Z
BraA08t32696Z BraA08t33310Z BraA08t33955Z BraA08t34204Z BraA08t34693Z BraA08t35159Z BraA09t36142Z BraA09t36933Z BraA09t37977Z BraA09t38090Z BraA09t38191Z BraA09t38937Z BraA09t41269Z BraA09t41564Z BraA09t41592Z BraA10t44191Z BraA10t44326Z BraA10t44999Z BraA10t45000Z BraSC56t46390Z

RNA biosynthesis > transcriptional regulation > MYB  transcription factor superfamily > transcription factor (REVEILLE) (16):
BraA01t04294Z, BraA02t05374Z, BraA03t09472Z, BraA03t10146Z, BraA03t10851Z, BraA05t19097Z, BraA05t20532Z, BraA05t22725Z, BraA06t24564Z, BraA08t35670Z, BraA09t35737Z, BraA10t42326Z, BraA10t42363Z, BraA10t43099Z, BraA10t44269Z, BraA10t45325Z
